One subsystem of EMBL GEMs Effusibacillus pohliae DSM 22757, a genome-scale metabolic model of Effusibacillus pohliae DSM 22757: 74 reactions and 64 genes.
The model file names no subsystems; reactions are grouped by the subsystem or pathway that their identifiers have in BiGG, VMH, KEGG or MetaCyc, so a group may be only a fragment of its pathway.

1. 2-dehydro-D-gluconate reductase (NADH)
   H+ + NADH + 2-Dehydro-D-gluconate → D-Gluconate + NAD+  (cytosol)
   Genes: WP_018132282.1

2. 5-dehydro-D-gluconate reductase, EC 1.1.1.69
   5-Dehydro-D-gluconate + H+ + NADPH ⇌ D-Gluconate + NADP+  (cytosol)
   Genes: WP_018133405.1

3. 2-dehydro-D-gluconate reductase (NADPH), EC 1.1.1.215
   H+ + NADPH + 2-Dehydro-D-gluconate → D-Gluconate + NADP+  (cytosol)
   Genes: WP_018132282.1

4. 2hh24dd hydratase
   H2O + 2-Hydroxyhepta-2-4-dienedioate → 2,4-Dihydroxyhept-2-enedioate  (cytosol)
   Genes: WP_018130555.1

5. 2,4-dihydroxyhept-2-ene-1,7-dioic acid aldolase, EC 4.1.2.52
   2,4-Dihydroxyhept-2-enedioate → Pyruvate + Succinic semialdehyde  (cytosol)

6. Acetate-CoA ligase (ADP-forming), EC 6.2.1.13
   ATP + CoA + Propionate (n-C3:0) → ADP + Phosphate + Propanoyl-CoA  (cytosol)
   Genes: WP_018132992.1

7. Pyruvate synthase
   2-Oxobutanoate + CoA + Ferredoxin (oxidized form 4:2) ⇌ CO2 + H+ + Propanoyl-CoA + Ferredoxin (reduced form 4:2)  (cytosol)

8. 4-methyl-2-oxopentaoate dehydrogenase (ferredoxin)
   4-Methyl-2-oxopentanoate + CoA + Ferredoxin (oxidized form 4:2) ⇌ CO2 + H+ + Isovaleryl-CoA + Ferredoxin (reduced form 4:2)  (cytosol)

9. N-Acetylneuraminate lyase, EC 4.1.3.3
   N-Acetylneuraminate → N-Acetyl-D-mannosamine + Pyruvate  (cytosol)

10. N-acetyl-D-mannosamine kinase, EC 2.7.1.60
   N-Acetyl-D-mannosamine + ATP → N-Acetyl-D-mannosamine 6-phosphate + ADP + H+  (cytosol)
   Genes: WP_018132067.1

11. N-acetylmannosamine 6-phosphate epimerase, EC 5.1.3.9
   N-Acetyl-D-mannosamine 6-phosphate ⇌ N-Acetyl-D-glucosamine 6-phosphate  (cytosol)

12. N-acetylglucosamine-6-phosphate deacetylase, EC 3.5.1.25
   N-Acetyl-D-glucosamine 6-phosphate + H2O → Acetate + D-Glucosamine 6-phosphate  (cytosol)
   Genes: WP_018130852.1

13. Glucosamine-6-phosphate deaminase, EC 3.5.99.6
   D-Glucosamine 6-phosphate + H2O → D-Fructose 6-phosphate + Ammonium  (cytosol)
   Genes: WP_018130853.1

14. Mannose-6-phosphate isomerase, EC 5.3.1.8
   D-Mannose 6-phosphate ⇌ D-Fructose 6-phosphate  (cytosol)
   Genes: WP_018133116.1 or WP_083910633.1

15. Aldehyde dehydrogenase (phenylacetaldehyde, NAD), EC 1.2.1.5
   H2O + NAD+ + Phenylacetaldehyde ⇌ 2 H+ + NADH + Phenylacetic acid  (cytosol)
   Genes: WP_018131988.1

16. Phenylacetate-CoA ligase, EC 6.2.1.30
   ATP + CoA + Phenylacetic acid → AMP + Phenylacetyl-CoA + Diphosphate  (cytosol)
   Genes: WP_018131976.1

17. Ring 1,2-phenylacetyl-CoA epoxidase (NADPH)
   H+ + NADPH + O2 + Phenylacetyl-CoA → H2O + NADP+ + Ring 1,2-epoxyphenylacetyl-CoA  (cytosol)

18. Ring 1,2-epoxyphenylacetyl-CoA isomerase (oxepin-CoA forming)
   Ring 1,2-epoxyphenylacetyl-CoA ⇌ 2-oxepin-2(3H)-ylideneacetyl-CoA  (cytosol)
   Genes: WP_018131978.1

19. Oxepin-CoA hydrolase/ 3-oxo-5,6-dehydrosuberyl-CoA semialdehyde dehydrogenase (NADP+)
   2-oxepin-2(3H)-ylideneacetyl-CoA + 2 H2O + NADP+ → 3-oxo-5,6-dehydrosuberyl-CoA + 2 H+ + NADPH  (cytosol)

20. 3-oxo-5,6-dehydrosuberyl-CoA thiolase, EC 2.3.1.223
   3-oxo-5,6-dehydrosuberyl-CoA + CoA → 2,3-dehydroadipyl-CoA + Acetyl-CoA  (cytosol)
   Genes: WP_018131978.1 and WP_018131981.1

21. 2,3-dehydroadipyl-CoA hydratase, EC 4.2.1.17
   2,3-dehydroadipyl-CoA + H2O ⇌ (3S)-3-Hydroxyadipyl-CoA  (cytosol)
   Genes: WP_018131231.1

22. 3-hydroxyadipyl-CoA dehydrogenase (NAD+), EC 1.1.1.35
   (3S)-3-Hydroxyadipyl-CoA + NAD+ ⇌ H+ + NADH + 3-Oxoadipyl-CoA  (cytosol)
   Genes: WP_018130687.1

23. Acetyl-CoA:acetoacetyl-CoA transferase, EC 2.8.3.8
   Acetoacetate + Acetyl-CoA → Acetoacetyl-CoA + Acetate  (cytosol)
   Genes: WP_018133083.1 and WP_083910627.1

24. Acetyl-CoA:butyrate-CoA transferase, EC 2.8.3.8
   Acetyl-CoA + Butyrate (n-C4:0) → Acetate + Butanoyl-CoA  (cytosol)
   Genes: WP_018133083.1 and WP_083910627.1

25. Acetyl-CoA:hexanoate-CoA transferase, EC 2.8.3.8
   Acetyl-CoA + Hexanoate (n-C6:0) → Acetate + Hexanoyl-CoA (n-C6:0CoA)  (cytosol)
   Genes: WP_018133083.1 and WP_083910627.1

26. Aldehyde dehydrogenase (butanal, NAD)
   Butanal + H2O + NAD+ → Butyrate (n-C4:0) + 2 H+ + NADH  (cytosol)
   Genes: WP_018132294.1

27. Allantoate amidohydrolase, EC 3.5.3.9
   Allantoate + 2 H+ + 2 H2O → CO2 + 2 Ammonium + (-)-Ureidoglycolate  (cytosol)
   Genes: WP_018130494.1

28. L-fucose isomerase, EC 5.3.1.3
   D Arabinose ⇌ D-Ribulose  (cytosol)
   Genes: WP_026174405.1

29. 3,5-cyclic-nucleotide phosphodiesterase
   H2O + Cyclic diguanosine monophosphate → H+ + 5-Phosphoguanylyl(3->5)guanosine  (cytosol)
   Genes: WP_018130600.1 or WP_018132150.1 or WP_018132251.1 or WP_018132330.1 or WP_018133022.1 or WP_018133217.1 or WP_018133218.1 or WP_083910452.1 or WP_083910593.1

30. Cytidine hydrolase, EC 3.2.2.8
   Cytidine + H2O → Cytosine + D-Ribose  (cytosol)
   Genes: WP_018131327.1

31. Ribokinase, EC 2.7.1.15
   ATP + D-Ribose → ADP + H+ + Alpha-D-Ribose 5-phosphate  (cytosol)
   Genes: WP_083910487.1

32. Phosphopentomutase, EC 5.4.2, 5.4.2.2, 5.4.2.7
   Alpha-D-Ribose 1-phosphate ⇌ Alpha-D-Ribose 5-phosphate  (cytosol)
   Genes: WP_018131899.1

33. Deoxyribokinase, EC 2.7.1.15
   ATP + Deoxyribose → 2-Deoxy-D-ribose 5-phosphate + ADP + H+  (cytosol)
   Genes: WP_083910487.1

34. Deoxyribose-phosphate aldolase, EC 4.1.2.4
   2-Deoxy-D-ribose 5-phosphate → Acetaldehyde + Glyceraldehyde 3-phosphate  (cytosol)
   Genes: WP_018131857.1

35. Aldehyde dehydrogenase (acetaldehyde, NAD), EC 1.2.1.5
   Acetaldehyde + H2O + NAD+ → Acetate + 2 H+ + NADH  (cytosol)
   Genes: WP_018130114.1 or WP_018131988.1 or WP_018132294.1 or WP_018132764.1

36. Tagatose-bisphosphate aldolase, EC 4.1.2.40
   D-Tagatose 1,6-biphosphate ⇌ Dihydroxyacetone phosphate + Glyceraldehyde 3-phosphate  (cytosol)

37. Phosphopentomutase 2 (deoxyribose), EC 5.4.2.7
   2-Deoxy-D-ribose 1-phosphate ⇌ 2-Deoxy-D-ribose 5-phosphate  (cytosol)
   Genes: WP_018131899.1

38. Beta-fructofuranosidase, EC 3.2.1.26
   H2O + Sucrose 6-phosphate → D-Fructose + D-Glucose 6-phosphate  (cytosol)
   Genes: WP_083910558.1

39. Hexokinase (D-fructose:ATP), EC 2.7.1.4
   ATP + D-Fructose → ADP + D-Fructose 6-phosphate + H+  (cytosol)
   Genes: WP_018130944.1

40. Phosphoglucomutase, EC 5.4.2.5
   D-Glucose 1-phosphate ⇌ D-Glucose 6-phosphate  (cytosol)
   Genes: WP_018131477.1

41. Formyl-CoA Transferase, EC 2.8.3.16
   Formyl-CoA + Oxalate ⇌ Formate + Oxalyl-CoA  (cytosol)
   Genes: WP_018133071.1

42. Fructose-1-phosphate kinase, EC 2.7.1.56
   ATP + D-Fructose 1-phosphate → ADP + D-Fructose 1,6-bisphosphate + H+  (cytosol)
   Genes: WP_040393322.1

43. Galactokinase, EC 2.7.1.6
   ATP + D-Galactose ⇌ ADP + Alpha-D-Galactose 1-phosphate + H+  (cytosol)
   Genes: WP_018132145.1 or WP_018133054.1

44. Aldose-1-epimerase, EC 5.1.3.3
   Beta D-Galactose → D-Galactose  (periplasm)
   Genes: WP_018132372.1

45. Galactitol-1-phosphate dehydrogenase, EC 1.1.1.251, 1.1.1.
   Galactitol 1-phosphate + NAD+ ⇌ H+ + NADH + D-Tagatose 6-phosphate  (cytosol)

46. Phosphofructokinase, EC 2.7.1.56
   ATP + D-Tagatose 6-phosphate → ADP + H+ + D-Tagatose 1,6-biphosphate  (cytosol)
   Genes: WP_018132019.1 or WP_040393322.1

47. Glycerol kinase, EC 2.7.1.30
   ATP + Glycerol → ADP + Glycerol 3-phosphate + H+  (cytosol)
   Genes: WP_018133536.1

48. Hydroxypyruvate reductase (NADH), EC 1.1.1.81
   H+ + Hydroxypyruvate + NADH → (R)-Glycerate + NAD+  (cytosol)
   Genes: WP_018132282.1

49. Hydroxypyruvate reductase (NADPH), EC 1.1.1.81
   H+ + Hydroxypyruvate + NADPH → (R)-Glycerate + NADP+  (cytosol)
   Genes: WP_018132282.1

50. Lactaldehyde dehydrogenase, EC 1.2.1.22
   H2O + L-Lactaldehyde + NAD+ → 2 H+ + L-Lactate + NADH  (cytosol)
   Genes: WP_018132294.1

51. Lacaldehyde reductase (S-propane-1,2-diol forming), EC 1.1.1.77
   H+ + L-Lactaldehyde + NADH ⇌ (S)-Propane-1,2-diol + NAD+  (cytosol)

52. Malate decarboxylating oxidoreductase (decarboxylating), EC 1.1.1.83
   D-Malate + NAD+ → CO2 + NADH + Pyruvate  (cytosol)
   Genes: WP_018132692.1

53. 2-methylcitrate dehydratase, EC 4.2.1.79
   2-Methylcitrate → Cis-2-Methylaconitate + H2O  (cytosol)

54. 2-methylisocitrate dehydratase, EC 4.2.1.99
   Cis-2-Methylaconitate + H2O ⇌ Methylisocitrate  (cytosol)
   Genes: WP_018131966.1

55. Maltodextrin phosphorylase (maltoheptaose), EC 2.4.1.1
   Maltoheptaose + Phosphate ⇌ D-Glucose 1-phosphate + Maltohexaose  (cytosol)

56. Maltodextrin phosphorylase (maltopentaose), EC 2.4.1.1
   Maltopentaose + Phosphate ⇌ D-Glucose 1-phosphate + Maltotetraose  (cytosol)

57. Maltodextrin phosphorylase (maltohexaose), EC 2.4.1.1
   Maltohexaose + Phosphate ⇌ D-Glucose 1-phosphate + Maltopentaose  (cytosol)

58. Maltodextrin glucosidase (maltotetraose)
   H2O + Maltotetraose → D-Glucose + Maltotriose  (cytosol)

59. Maltodextrin glucosidase (maltotriose), EC 3.2.1.20
   H2O + Maltotriose → D-Glucose + Maltose  (cytosol)

60. Methylmalonyl-CoA mutase, EC 5.4.99.2
   Succinyl-CoA → (R)-Methylmalonyl-CoA  (cytosol)
   Genes: WP_018130310.1 and WP_018130311.1

61. Methylmalonyl-CoA epimerase, EC 5.1.99.1
   (R)-Methylmalonyl-CoA ⇌ (S)-Methylmalonyl-CoA  (cytosol)
   Genes: WP_018133070.1 or WP_026174073.1

62. Methylmalonyl-CoA decarboxylase, EC 4.1.1.9
   H+ + (S)-Methylmalonyl-CoA → CO2 + Propanoyl-CoA  (cytosol)

63. 2-oxopent-4-enoate hydratase, EC 4.2.1.80
   H2O + 2-Oxopent-4-enoate → 4-Hydroxy-2-oxopentanoate  (cytosol)
   Genes: WP_018130555.1 or WP_018130558.1

64. 4-hydroxy-2-oxopentanoate aldolase, EC 4.1.3.39
   4-Hydroxy-2-oxopentanoate → Acetaldehyde + Pyruvate  (cytosol)
   Genes: WP_018130556.1

65. Phosphoglycolate phosphatase, EC 3.1.3.18
   2-Phosphoglycolate + H2O → Glycolate + Phosphate  (cytosol)
   Genes: WP_018130793.1 or WP_018130965.1 or WP_018132070.1 or WP_083910400.1

66. Phosphomannomutase, EC 5.4.2.8
   D-Mannose 1-phosphate ⇌ D-Mannose 6-phosphate  (cytosol)
   Genes: WP_040393714.1 or WP_040393833.1 or WP_083910633.1

67. Mannose 6-phosphate phosphatase
   H2O + D-Mannose 6-phosphate → D-Mannose + Phosphate  (cytosol)
   Genes: WP_018131877.1

68. Hexokinase (D-mannose:ATP), EC 2.7.1.7
   ATP + D-Mannose → ADP + H+ + D-Mannose 6-phosphate  (cytosol)

69. Sucrose hydrolyzing enzyme, EC 3.2.1.48
   H2O + Sucrose → D-Fructose + D-Glucose  (cytosol)
   Genes: WP_083910558.1

70. Alpha,alpha-trehalase, EC 3.2.1.28
   H2O + Trehalose → 2 D-Glucose  (cytosol)

71. UDPglucose 4-epimerase, EC 5.1.3.2
   UDPglucose ⇌ UDPgalactose  (cytosol)
   Genes: WP_018131677.1 or WP_018132192.1 or WP_018133055.1

72. Uridine hydrolase, EC 3.2.2.3
   H2O + Uridine → D-Ribose + Uracil  (cytosol)
   Genes: WP_018131327.1

73. Xylose isomerase, EC 5.3.1.5
   D-Xylose ⇌ D-Xylulose  (cytosol)

74. Xylulokinase, EC 2.7.1.17
   ATP + D-Xylulose → ADP + H+ + D-Xylulose 5-phosphate  (cytosol)
   Genes: WP_018133186.1

Genes: WP_018132282.1, WP_018130555.1, WP_018133405.1, WP_018133083.1, WP_083910627.1, WP_018132992.1, WP_018130852.1, WP_018131988.1, WP_018130114.1, WP_018132294.1, WP_018132764.1, WP_018130494.1, WP_018132067.1, WP_026174405.1, WP_018130600.1, WP_018132150.1, WP_018132251.1, WP_018132330.1, WP_018133022.1, WP_018133217.1, WP_018133218.1, WP_083910452.1, WP_083910593.1, WP_018131327.1, WP_018131231.1, WP_083910487.1, WP_018131857.1, WP_083910558.1, WP_018133071.1, WP_040393322.1, WP_018130853.1, WP_018132145.1, WP_018133054.1, WP_018132372.1, WP_018133536.1, WP_018130687.1, WP_018130944.1, WP_018130556.1, WP_018132692.1, WP_018133116.1, WP_083910633.1, WP_018131966.1, WP_018133070.1, WP_026174073.1, WP_018130310.1, WP_018130311.1, WP_018131877.1, WP_018130558.1, WP_018131978.1, WP_018131981.1, WP_018131976.1, WP_018132019.1, WP_018130793.1, WP_018130965.1, WP_018132070.1, WP_083910400.1, WP_018131477.1, WP_040393714.1, WP_040393833.1, WP_018131899.1, WP_018131677.1, WP_018132192.1, WP_018133055.1, WP_018133186.1

Subsystem: Alternate Carbon Metabolism